Peptidoglycan biosynthesis in Lentilactobacillus kefiri

Class: Cell wall biogenesis. Proteins placed by automatic annotation (unreviewed entries).

Member: D-alanine--D-alanine ligase (EC 6.3.2.4). Genes: ddl (LKE01_15440, A0A511DY45)
  2 D-alanine + ATP = D-alanyl-D-alanine + ADP + phosphate + H(+) [RHEA:11224]
Member: UDP-N-acetylmuramate dehydrogenase (EC 1.3.1.98). Genes: murB (LKE01_13900, A0A511DUQ4)
  UDP-N-acetyl-alpha-D-muramate + NADP(+) = UDP-N-acetyl-3-O-(1-carboxyvinyl)-alpha-D-glucosamine + NADPH + H(+) [RHEA:12248]
Member: glutamate racemase (EC 5.1.1.3). Genes: murI (LKE01_00150, A0A511DQS6)
  L-glutamate = D-glutamate [RHEA:12813]
Member: UDP-N-acetylmuramoyl-L-alanine--D-glutamate ligase (EC 6.3.2.9). Genes: murD (LKE01_06110, A0A511DSG6)
  UDP-N-acetyl-alpha-D-muramoyl-L-alanine + D-glutamate + ATP = UDP-N-acetyl-alpha-D-muramoyl-L-alanyl-D-glutamate + ADP + phosphate + H(+) [RHEA:16429]
Member: UDP-N-acetylmuramoyl-L-alanyl-D-glutamate--L-lysine ligase (EC 6.3.2.7). Genes: murE (LKE01_07360, A0A511DST9)
  UDP-N-acetyl-alpha-D-muramoyl-L-alanyl-D-glutamate + L-lysine + ATP = UDP-N-acetyl-alpha-D-muramoyl-L-alanyl-gamma-D-glutamyl-L-lysine + ADP + phosphate + H(+) [RHEA:17969]
Member: UDP-N-acetylglucosamine 1-carboxyvinyltransferase (EC 2.5.1.7). Genes: murA2 (LKE01_11890, A0A511DU57), murA1 (LKE01_15590, A0A511DV81)
  phosphoenolpyruvate + UDP-N-acetyl-alpha-D-glucosamine = UDP-N-acetyl-3-O-(1-carboxyvinyl)-alpha-D-glucosamine + phosphate [RHEA:18681]
Member: phospho-N-acetylmuramoyl-pentapeptide-transferase (EC 2.7.8.13). Genes: mraY (LKE01_06100, A0A511DSI2)
  UDP-N-acetyl-alpha-D-muramoyl-L-alanyl-gamma-D-glutamyl-L-lysyl-D-alanyl-D-alanine + di-trans,octa-cis-undecaprenyl phosphate = Mur2Ac(oyl-L-Ala-gamma-D-Glu-L-Lys-D-Ala-D-Ala)-di-trans,octa-cis-undecaprenyl diphosphate + UMP [RHEA:21920]
Member: undecaprenyldiphospho-muramoylpentapeptide beta-N-acetylglucosaminyltransferase (EC 2.4.1.227). Genes: murG (LKE01_06120, A0A511DSH4)
  Mur2Ac(oyl-L-Ala-gamma-D-Glu-L-Lys-D-Ala-D-Ala)-di-trans,octa-cis-undecaprenyl diphosphate + UDP-N-acetyl-alpha-D-glucosamine = beta-D-GlcNAc-(1->4)-Mur2Ac(oyl-L-Ala-gamma-D-Glu-L-Lys-D-Ala-D-Ala)-di-trans,octa-cis-undecaprenyl diphosphate + UDP + H(+) [RHEA:23192]
Member: UDP-N-acetylmuramate--L-alanine ligase (EC 6.3.2.8). Genes: murC (LKE01_07560, A0A511DSW3)
  UDP-N-acetyl-alpha-D-muramate + L-alanine + ATP = UDP-N-acetyl-alpha-D-muramoyl-L-alanine + ADP + phosphate + H(+) [RHEA:23372]
Member: UDP-N-acetylmuramoyl-tripeptide--D-alanyl-D-alanine ligase (EC 6.3.2.10). Genes: murF (LKE01_11830, A0A511DW07)
  D-alanyl-D-alanine + UDP-N-acetyl-alpha-D-muramoyl-L-alanyl-gamma-D-glutamyl-meso-2,6-diaminopimelate + ATP = UDP-N-acetyl-alpha-D-muramoyl-L-alanyl-gamma-D-glutamyl-meso-2,6-diaminopimeloyl-D-alanyl-D-alanine + ADP + phosphate + H(+) [RHEA:28374]
  UDP-N-acetyl-alpha-D-muramoyl-L-alanyl-gamma-D-glutamyl-L-lysine + D-alanyl-D-alanine + ATP = UDP-N-acetyl-alpha-D-muramoyl-L-alanyl-gamma-D-glutamyl-L-lysyl-D-alanyl-D-alanine + ADP + phosphate + H(+) [RHEA:16085]
Member: lipid II isoglutaminyl synthase (glutamine-hydrolyzing) (EC 6.3.5.13); glutaminase (EC 3.5.1.2). Genes: gatD (LKE01_15760, A0A511DV87)
  beta-D-GlcNAc-(1->4)-Mur2Ac(oyl-L-Ala-gamma-D-Glu-L-Lys-D-Ala-D-Ala)-di-trans,octa-cis-undecaprenyl diphosphate + L-glutamine + ATP + H2O = beta-D-GlcNAc-(1->4)-Mur2Ac(oyl-L-Ala-D-isoglutaminyl-L-Lys-D-Ala-D-Ala)-di-trans,octa-cis-undecaprenyl diphosphate + L-glutamate + ADP + phosphate + H(+) [RHEA:57928]
  L-glutamine + H2O = L-glutamate + NH4(+) [RHEA:15889]
Member: lipid II isoglutaminyl synthase (glutamine-hydrolyzing) (EC 6.3.5.13). Genes: murT (LKE01_15750, A0A511DV84)
  beta-D-GlcNAc-(1->4)-Mur2Ac(oyl-L-Ala-gamma-D-Glu-L-Lys-D-Ala-D-Ala)-di-trans,octa-cis-undecaprenyl diphosphate + L-glutamine + ATP + H2O = beta-D-GlcNAc-(1->4)-Mur2Ac(oyl-L-Ala-D-isoglutaminyl-L-Lys-D-Ala-D-Ala)-di-trans,octa-cis-undecaprenyl diphosphate + L-glutamate + ADP + phosphate + H(+) [RHEA:57928]
  beta-D-GlcNAc-(1->4)-Mur2Ac(oyl-L-Ala-gamma-D-Glu-L-Lys-D-Ala-D-Ala)-di-trans,octa-cis-undecaprenyl diphosphate + ATP = beta-D-GlcNAc-(1->4)-Mur2Ac(oyl-L-Ala-gamma-D-O-P-Glu-L-Lys-D-Ala-D-Ala)-di-trans,octa-cis-undecaprenyl diphosphate + ADP [RHEA:59488]
  beta-D-GlcNAc-(1->4)-Mur2Ac(oyl-L-Ala-gamma-D-O-P-Glu-L-Lys-D-Ala-D-Ala)-di-trans,octa-cis-undecaprenyl diphosphate + NH4(+) = beta-D-GlcNAc-(1->4)-Mur2Ac(oyl-L-Ala-D-isoglutaminyl-L-Lys-D-Ala-D-Ala)-di-trans,octa-cis-undecaprenyl diphosphate + phosphate + H(+) [RHEA:57932]
Other members. Genes: LKE01_17510 (A0A511DVR8), LKE01_12830 (A0A511DWC0)
